Isoprenoid biosynthesis in Shouchella clausii DSM 8716

Genome GCF_002250115.1 (Bacilli); 12 of 18 orthologous groups present.

- GlpA, Glycerol-3-phosphate dehydrogenase (COG0578; EC 1.1.5.3): BC8716_RS20940 (WP_169715980.1, 544 aa), BC8716_RS21960 (WP_094429087.1, 552 aa)
  a quinone + sn-glycerol 3-phosphate = dihydroxyacetone phosphate + a quinol
- GpsA, Glycerol-3-phosphate dehydrogenase (COG0240; EC 1.1.1.94): BC8716_RS18870 (WP_094428219.1, 340 aa)
  (1) sn-glycerol 3-phosphate + NAD(+) = dihydroxyacetone phosphate + NADH + H(+). (2) sn-glycerol 3-phosphate + NADP(+) = dihydroxyacetone phosphate + NADPH + H(+)
- DAK1, Dihydroxyacetone kinase (COG2376; EC 2.7.1.29;EC 2.7.1.121): BC8716_RS01290 (WP_094423615.1, 204 aa), BC8716_RS01295 (WP_094423616.1, 325 aa), BC8716_RS08335 (WP_094424786.1, 335 aa), BC8716_RS09370 (WP_094425108.1, 336 aa), BC8716_RS09375 (WP_094425110.1, 209 aa), BC8716_RS22465 (WP_169715925.1, 213 aa)
  dihydroxyacetone + ATP = dihydroxyacetone phosphate + ADP + H(+); dihydroxyacetone + phosphoenolpyruvate = dihydroxyacetone phosphate + pyruvate
- GldA, Glycerol dehydrogenase (COG0371; EC 1.1.1.6): BC8716_RS01850 (WP_094423685.1, 364 aa), BC8716_RS03520 (WP_094423961.1, 368 aa), BC8716_RS04380 (WP_094424107.1, 394 aa)
  glycerol + NAD(+) = dihydroxyacetone + NADH + H(+)
- Idi, Isopentenyldiphosphate isomerase (COG1443; EC 5.3.3.2): BC8716_RS07240 (WP_157730368.1, 211 aa)
  isopentenyl diphosphate = dimethylallyl diphosphate
- Dxr, 1-deoxy-D-xylulose 5-phosphate reductoisomerase (COG0743; EC 1.1.1.267): BC8716_RS16915 (WP_094427597.1, 379 aa)
  2-C-methyl-D-erythritol 4-phosphate + NADP(+) = 1-deoxy-D-xylulose 5-phosphate + NADPH + H(+)
- IspA, Geranylgeranyl pyrophosphate synthase (COG0142; EC 2.5.1.10): BC8716_RS15400 (WP_094427072.1, 295 aa), BC8716_RS18815 (WP_094428202.1, 323 aa)
  isopentenyl diphosphate + (2E)-geranyl diphosphate = (2E,6E)-farnesyl diphosphate + diphosphate
- IspD, 2-C-methyl-D-erythritol 4-phosphate cytidylyltransferase (COG1211; EC 2.7.7.60): BC8716_RS05850 (WP_094424310.1, 229 aa)
  2-C-methyl-D-erythritol 4-phosphate + CTP + H(+) = 4-CDP-2-C-methyl-D-erythritol + diphosphate
- IspE, 4-diphosphocytidyl-2-C-methyl-D-erythritol 2-phosphate synthase (COG1947; EC 2.7.1.148): BC8716_RS06185 (WP_094424352.1, 297 aa)
  4-CDP-2-C-methyl-D-erythritol + ATP = 4-CDP-2-C-methyl-D-erythritol 2-phosphate + ADP + H(+)
- IspF, 2-C-methyl-D-erythritol 2,4-cyclodiphosphate synthase (COG0245; EC 4.6.1.12): BC8716_RS05845 (WP_094424309.1, 159 aa)
  4-CDP-2-C-methyl-D-erythritol 2-phosphate = 2-C-methyl-D-erythritol 2,4-cyclic diphosphate + CMP
- IspG, 4-hydroxy-3-methylbut-2-enyl diphosphate synthase IspG/GcpE (COG0821; EC 1.17.7.1;EC 1.17.7.3): BC8716_RS19835 (WP_094428494.1, 367 aa)
  (2E)-4-hydroxy-3-methylbut-2-enyl diphosphate + 2 oxidized [2Fe-2S]-[ferredoxin] + H2O = 2-C-methyl-D-erythritol 2,4-cyclic diphosphate + 2 reduced [2Fe-2S]-[ferredoxin] + H(+); (2E)-4-hydroxy-3-methylbut-2-enyl diphosphate + oxidized [flavodoxin] + H2O + 2 H(+) = 2-C-methyl-D-erythritol 2,4-cyclic diphosphate + reduced [flavodoxin]
- IspH, 4-Hydroxy-3-methylbut-2-enyl diphosphate reductase IspH (COG0761; EC 1.17.7.4): BC8716_RS19905 (WP_094428518.1, 314 aa)
  (1) isopentenyl diphosphate + 2 oxidized [2Fe-2S]-[ferredoxin] + H2O = (2E)-4-hydroxy-3-methylbut-2-enyl diphosphate + 2 reduced [2Fe-2S]-[ferredoxin] + 2 H(+). (2) dimethylallyl diphosphate + 2 oxidized [2Fe-2S]-[ferredoxin] + H2O = (2E)-4-hydroxy-3-methylbut-2-enyl diphosphate + 2 reduced [2Fe-2S]-[ferredoxin] + 2 H(+)
Not found in this genome: PksG (COG3425), HMG1 (COG1257), ERG12 (COG1577), ERG8 (COG3890), MVD1 (COG3407), LldD (COG1304)
